A KEGG organism pathway
Organism: Sphaerospermopsis kisseleviana (Prokaryotes > Bacteria > Cyanobacteriota > Sphaerospermopsis)
Genes are placed on KEGG's reference pathway by orthology. The organism may not use every step.
Only part of this genome's gene assignments is listed here.

[Reactions]
L-Alanine <=> D-Alanine (R00401, EC 5.1.1.1). Catalysed by alanine racemase: NIES73_33960.
D-Alanine => D-Alanyl-D-alanine. ATP + 2 D-Alanine <=> ADP + Orthophosphate + D-Alanyl-D-alanine (R01150, EC 6.3.2.4). Catalysed by D-alanine-D-alanine ligase: NIES73_09960, NIES73_35550.
D-Glutamine => D-Glutamate. D-Glutamine + H2O <=> D-Glutamate + Ammonia (R01579, EC 3.5.1.2). Catalysed by glutaminase: NIES73_03360, NIES73_41030; phosphoribosylformylglycinamidine synthase subunit PurQ / glutaminase: NIES73_42860.
D-Glutamate => UDP-N-acetylmuramoyl-L-alanyl-D-glutamate. ATP + UDP-N-acetylmuramoyl-L-alanine + D-Glutamate <=> ADP + Orthophosphate + UDP-N-acetylmuramoyl-L-alanyl-D-glutamate (R02783, EC 6.3.2.9). Catalysed by UDP-N-acetylmuramoylalanine--D-glutamate ligase: NIES73_27180.
D-Glutamate => N-Acetyl-D-glutamate. D-Glutamate + Acetyl-CoA <=> N-Acetyl-D-glutamate + CoA (R13096, EC 2.3.1.-). Catalysed by D-glutamate N-acetyltransferase: NIES73_27420.
N-Acetyl-D-glutamate <=> N-Acetyl-L-glutamate (R13097, EC 5.1.1.25). Catalysed by L-Ala-D/L-Glu epimerase / N-acetyl-D-glutamate racemase: NIES73_27410.
L-Glutamate <=> D-Glutamate (R00260, EC 5.1.1.3). Catalysed by glutamate racemase: NIES73_06020.
LL-2,6-Diaminoheptanedioate <=> meso-2,6-Diaminoheptanedioate (R02735, EC 5.1.1.7). Catalysed by diaminopimelate epimerase: NIES73_40120.
meso-2,6-Diaminoheptanedioate => L-Lysine. meso-2,6-Diaminoheptanedioate <=> L-Lysine + CO2 (R00451, EC 4.1.1.20). Catalysed by diaminopimelate decarboxylase: NIES73_01460, NIES73_34870.

This pathway is D-Amino acid metabolism - Sphaerospermopsis kisseleviana.
KEGG pathway skv00470
Class: Metabolism > Metabolism of other amino acids
